A KEGG organism pathway
Organism: Lactobacillus panisapium (Prokaryotes > Bacteria > Bacilli > Lactobacillus)
The steps and any description are KEGG's general ones. This genome's genes are matched to them by orthology.

Genes
* GYM71_01075: D-alanine--D-alanine ligase [K01921; EC 6.3.2.4]
* alr (GYM71_08065): alanine racemase [K01775; EC 5.1.1.1]
* GYM71_08080: UDP-N-acetylmuramoyl-tripeptide--D-alanyl-D-alanine ligase [K01929; EC 6.3.2.10]
* GYM71_04495: phospho-N-acetylmuramoyl-pentapeptide-transferase [K01000; EC 2.7.8.13]
* murG (GYM71_04505): undecaprenyldiphospho-muramoylpentapeptide beta-N-acetylglucosaminyltransferase [K02563; EC 2.4.1.227]

The pathway described above: Vancomycin resistance - Lactobacillus panisapium
KEGG pathway lpai01502
Class: Human Diseases > Drug resistance: antimicrobial
